CTP biosynthesis via de novo pathway in Commensalibacter intestini

Class: Pyrimidine metabolism. Proteins placed by automatic annotation (unreviewed entries).

Sub-pathway: UDP from UMP (UMPK route)
Step 1 of 1: UMP kinase (EC 2.7.4.22). Genes: pyrH (HK18_04060, A0A251ZWQ7)
  UMP + ATP = UDP + ADP [RHEA:24400]

Sub-pathway: CTP from UDP
Step 2 of 2: CTP synthase (glutamine hydrolyzing) (EC 6.3.4.2). Genes: pyrG (HK18_02350, A0A251ZXQ0)
  UTP + L-glutamine + ATP + H2O = CTP + L-glutamate + ADP + phosphate + 2 H(+) [RHEA:26426]
  UTP + NH4(+) + ATP = CTP + ADP + phosphate + 2 H(+) [RHEA:16597]
  L-glutamine + H2O = L-glutamate + NH4(+) [RHEA:15889]
